Organism: Rubrobacter tropicus. Proteins placed by automatic annotation (unreviewed entries).

Sub-pathway: prephenate from chorismate
Step 1 of 1: chorismate mutase (EC 5.4.99.5); prephenate dehydratase (EC 4.2.1.51). Genes: pheA (GBA63_09035, A0A6G8QF16)
  chorismate = prephenate [RHEA:13897]
  prephenate + H(+) = 3-phenylpyruvate + CO2 + H2O [RHEA:21648]

Pathway: prephenate biosynthesis (metabolic intermediate biosynthesis) in Rubrobacter tropicus.
